UDP-alpha-D-xylose biosynthesis in Atlanticothrix silvestris CENA357

Class: Nucleotide-sugar biosynthesis. Proteins placed by automatic annotation (unreviewed entries).

Other members. Genes: I8751_05480 (A0A8J7H8Y3)
